One subsystem of ecModel_batch_curated (Yeast-Species-GEMs, ec_Kluyveromyces_marxianus_GEM), a genome-scale metabolic model of Kluyveromyces marxianus: 895 reactions and 38 genes (part 7 of 8).

685. MLCL (1-16:0, 2-16:1, 4-16:1):PC (1-18:0, 2-16:1) acyltransferase, mitochondrial membrane (reversible), EC 2.3.1.23
   cardiolipin (1-16:0, 2-16:1, 3-16:1, 4-16:1) + 1-acylglycerophosphocholine (18:0) => monolysocardiolipin (1-16:0, 2-16:1, 4-16:1) + phosphatidylcholine (1-18:0, 2-16:1)  (mitochondrial membrane)
   Genes: TAZ1 [W0TJ01_KLUMD]

686. MLCL (1-16:0, 2-16:1, 4-16:1):PC (1-18:1, 2-16:1) acyltransferase, mitochondrial membrane, EC 2.3.1.23
   monolysocardiolipin (1-16:0, 2-16:1, 4-16:1) + phosphatidylcholine (1-18:1, 2-16:1) => cardiolipin (1-16:0, 2-16:1, 3-16:1, 4-16:1) + 1-acylglycerophosphocholine (18:1)  (mitochondrial membrane)
   Genes: TAZ1 [W0TJ01_KLUMD]

687. MLCL (1-16:0, 2-16:1, 4-16:1):PC (1-18:1, 2-16:1) acyltransferase, mitochondrial membrane (reversible), EC 2.3.1.23
   cardiolipin (1-16:0, 2-16:1, 3-16:1, 4-16:1) + 1-acylglycerophosphocholine (18:1) => monolysocardiolipin (1-16:0, 2-16:1, 4-16:1) + phosphatidylcholine (1-18:1, 2-16:1)  (mitochondrial membrane)
   Genes: TAZ1 [W0TJ01_KLUMD]

688. MLCL (1-16:0, 2-16:1, 4-16:1):PC (1-16:0, 2-18:1) acyltransferase, mitochondrial membrane, EC 2.3.1.23
   monolysocardiolipin (1-16:0, 2-16:1, 4-16:1) + phosphatidylcholine (1-16:0, 2-18:1) => cardiolipin (1-16:0, 2-16:1, 3-18:1, 4-16:1) + 1-acylglycerophosphocholine (16:0)  (mitochondrial membrane)
   Genes: TAZ1 [W0TJ01_KLUMD]

689. MLCL (1-16:0, 2-16:1, 4-16:1):PC (1-16:1, 2-18:1) acyltransferase, mitochondrial membrane (reversible), EC 2.3.1.23
   cardiolipin (1-16:0, 2-16:1, 3-18:1, 4-16:1) + 1-acylglycerophosphocholine (16:1) => monolysocardiolipin (1-16:0, 2-16:1, 4-16:1) + phosphatidylcholine (1-16:1, 2-18:1)  (mitochondrial membrane)
   Genes: TAZ1 [W0TJ01_KLUMD]

690. MLCL (1-16:0, 2-16:1, 4-16:1):PC (1-16:1, 2-18:1) acyltransferase, mitochondrial membrane, EC 2.3.1.23
   monolysocardiolipin (1-16:0, 2-16:1, 4-16:1) + phosphatidylcholine (1-16:1, 2-18:1) => cardiolipin (1-16:0, 2-16:1, 3-18:1, 4-16:1) + 1-acylglycerophosphocholine (16:1)  (mitochondrial membrane)
   Genes: TAZ1 [W0TJ01_KLUMD]

691. MLCL (1-16:0, 2-16:1, 4-16:1):PC (1-18:0, 2-18:1) acyltransferase, mitochondrial membrane (reversible), EC 2.3.1.23
   cardiolipin (1-16:0, 2-16:1, 3-18:1, 4-16:1) + 1-acylglycerophosphocholine (18:0) => monolysocardiolipin (1-16:0, 2-16:1, 4-16:1) + phosphatidylcholine (1-18:0, 2-18:1)  (mitochondrial membrane)
   Genes: TAZ1 [W0TJ01_KLUMD]

692. MLCL (1-16:0, 2-16:1, 4-16:1):PC (1-18:1, 2-18:1) acyltransferase, mitochondrial membrane, EC 2.3.1.23
   monolysocardiolipin (1-16:0, 2-16:1, 4-16:1) + phosphatidylcholine (1-18:1, 2-18:1) => cardiolipin (1-16:0, 2-16:1, 3-18:1, 4-16:1) + 1-acylglycerophosphocholine (18:1)  (mitochondrial membrane)
   Genes: TAZ1 [W0TJ01_KLUMD]

693. MLCL (1-16:0, 2-16:1, 4-16:1):PC (1-18:1, 2-18:1) acyltransferase, mitochondrial membrane (reversible), EC 2.3.1.23
   cardiolipin (1-16:0, 2-16:1, 3-18:1, 4-16:1) + 1-acylglycerophosphocholine (18:1) => monolysocardiolipin (1-16:0, 2-16:1, 4-16:1) + phosphatidylcholine (1-18:1, 2-18:1)  (mitochondrial membrane)
   Genes: TAZ1 [W0TJ01_KLUMD]

694. MLCL (2-18:1, 3-16:0, 4-18:1):PC (1-18:1, 2-18:1) acyltransferase, mitochondrial membrane, EC 2.3.1.23
   monolysocardiolipin (2-18:1, 3-16:0, 4-18:1) + phosphatidylcholine (1-18:1, 2-18:1) => 1-acylglycerophosphocholine (18:1) + cardiolipin (1-18:1, 2-18:1, 3-16:0, 4-18:1)  (mitochondrial membrane)
   Genes: TAZ1 [W0TJ01_KLUMD]

695. MLCL (2-18:1, 3-18:1, 4-16:1):PC (1-18:1, 2-18:1) acyltransferase, mitochondrial membrane (reversible), EC 2.3.1.23
   1-acylglycerophosphocholine (18:1) + cardiolipin (1-18:1, 2-18:1, 3-18:1, 4-16:1) => monolysocardiolipin (2-18:1, 3-18:1, 4-16:1) + phosphatidylcholine (1-18:1, 2-18:1)  (mitochondrial membrane)
   Genes: TAZ1 [W0TJ01_KLUMD]

696. MLCL (2-18:1, 3-16:1, 4-18:1):PC (1-18:1, 2-18:1) acyltransferase, mitochondrial membrane, EC 2.3.1.23
   monolysocardiolipin (2-18:1, 3-16:1, 4-18:1) + phosphatidylcholine (1-18:1, 2-18:1) => 1-acylglycerophosphocholine (18:1) + cardiolipin (1-18:1, 2-18:1, 3-16:1, 4-18:1)  (mitochondrial membrane)
   Genes: TAZ1 [W0TJ01_KLUMD]

697. MLCL (2-18:1, 3-16:0, 4-18:1):PC (1-18:1, 2-18:1) acyltransferase, mitochondrial membrane (reversible), EC 2.3.1.23
   1-acylglycerophosphocholine (18:1) + cardiolipin (1-18:1, 2-18:1, 3-16:0, 4-18:1) => monolysocardiolipin (2-18:1, 3-16:0, 4-18:1) + phosphatidylcholine (1-18:1, 2-18:1)  (mitochondrial membrane)
   Genes: TAZ1 [W0TJ01_KLUMD]

698. MLCL (1-16:0, 2-16:1, 4-18:1):PC (1-18:1, 2-18:1) acyltransferase, mitochondrial membrane, EC 2.3.1.23
   monolysocardiolipin (1-16:0, 2-16:1, 4-18:1) + phosphatidylcholine (1-18:1, 2-18:1) => 1-acylglycerophosphocholine (18:1) + cardiolipin (1-16:0, 2-16:1, 3-18:1, 4-18:1)  (mitochondrial membrane)
   Genes: TAZ1 [W0TJ01_KLUMD]

699. MLCL (2-18:1, 3-16:1, 4-18:1):PC (1-18:1, 2-18:1) acyltransferase, mitochondrial membrane (reversible), EC 2.3.1.23
   1-acylglycerophosphocholine (18:1) + cardiolipin (1-18:1, 2-18:1, 3-16:1, 4-18:1) => monolysocardiolipin (2-18:1, 3-16:1, 4-18:1) + phosphatidylcholine (1-18:1, 2-18:1)  (mitochondrial membrane)
   Genes: TAZ1 [W0TJ01_KLUMD]

700. MLCL (2-18:1, 3-16:1, 4-18:1):PC (1-16:0, 2-18:1) acyltransferase, mitochondrial membrane, EC 2.3.1.23
   monolysocardiolipin (2-18:1, 3-16:1, 4-18:1) + phosphatidylcholine (1-16:0, 2-18:1) => 1-acylglycerophosphocholine (16:0) + cardiolipin (1-18:1, 2-18:1, 3-16:1, 4-18:1)  (mitochondrial membrane)
   Genes: TAZ1 [W0TJ01_KLUMD]

701. MLCL (2-18:1, 3-16:1, 4-18:1):PC (1-16:0, 2-18:1) acyltransferase, mitochondrial membrane (reversible), EC 2.3.1.23
   1-acylglycerophosphocholine (16:0) + cardiolipin (1-18:1, 2-18:1, 3-16:1, 4-18:1) => monolysocardiolipin (2-18:1, 3-16:1, 4-18:1) + phosphatidylcholine (1-16:0, 2-18:1)  (mitochondrial membrane)
   Genes: TAZ1 [W0TJ01_KLUMD]

702. MLCL (2-18:1, 3-16:1, 4-18:1):PC (1-16:1, 2-18:1) acyltransferase, mitochondrial membrane, EC 2.3.1.23
   monolysocardiolipin (2-18:1, 3-16:1, 4-18:1) + phosphatidylcholine (1-16:1, 2-18:1) => 1-acylglycerophosphocholine (16:1) + cardiolipin (1-18:1, 2-18:1, 3-16:1, 4-18:1)  (mitochondrial membrane)
   Genes: TAZ1 [W0TJ01_KLUMD]

703. MLCL (2-18:1, 3-16:1, 4-18:1):PC (1-16:1, 2-18:1) acyltransferase, mitochondrial membrane (reversible), EC 2.3.1.23
   1-acylglycerophosphocholine (16:1) + cardiolipin (1-18:1, 2-18:1, 3-16:1, 4-18:1) => monolysocardiolipin (2-18:1, 3-16:1, 4-18:1) + phosphatidylcholine (1-16:1, 2-18:1)  (mitochondrial membrane)
   Genes: TAZ1 [W0TJ01_KLUMD]

704. MLCL (1-16:0, 2-16:1, 4-18:1):PC (1-16:1, 2-18:1) acyltransferase, mitochondrial membrane, EC 2.3.1.23
   monolysocardiolipin (1-16:0, 2-16:1, 4-18:1) + phosphatidylcholine (1-16:1, 2-18:1) => 1-acylglycerophosphocholine (16:1) + cardiolipin (1-16:0, 2-16:1, 3-18:1, 4-18:1)  (mitochondrial membrane)
   Genes: TAZ1 [W0TJ01_KLUMD]

705. MLCL (1-16:0, 2-16:1, 4-18:1):PC (1-16:1, 2-16:1) acyltransferase, mitochondrial membrane (reversible), EC 2.3.1.23
   cardiolipin (1-16:0, 2-16:1, 3-16:1, 4-18:1) + 1-acylglycerophosphocholine (16:1) => monolysocardiolipin (1-16:0, 2-16:1, 4-18:1) + phosphatidylcholine (1-16:1, 2-16:1)  (mitochondrial membrane)
   Genes: TAZ1 [W0TJ01_KLUMD]

706. MLCL (1-16:0, 2-16:1, 4-18:1):PC (1-16:0, 2-16:1) acyltransferase, mitochondrial membrane, EC 2.3.1.23
   monolysocardiolipin (1-16:0, 2-16:1, 4-18:1) + phosphatidylcholine (1-16:0, 2-16:1) => cardiolipin (1-16:0, 2-16:1, 3-16:1, 4-18:1) + 1-acylglycerophosphocholine (16:0)  (mitochondrial membrane)
   Genes: TAZ1 [W0TJ01_KLUMD]

707. CL (1-16:0, 2-16:1, 3-16:1, 4-18:1) phospholipase (1-position), mitochondrial membrane, EC 3.5.1.-
   H2O + cardiolipin (1-16:0, 2-16:1, 3-16:1, 4-18:1) => H+ + palmitate + monolysocardiolipin (2-16:1, 3-16:1, 4-18:1)  (mitochondrial membrane)
   Genes: CLD1 [W0TBC3_KLUMD]

708. MLCL (1-16:0, 2-16:1, 4-18:1):PC (1-16:0, 2-16:1) acyltransferase, mitochondrial membrane (reversible), EC 2.3.1.23
   cardiolipin (1-16:0, 2-16:1, 3-16:1, 4-18:1) + 1-acylglycerophosphocholine (16:0) => monolysocardiolipin (1-16:0, 2-16:1, 4-18:1) + phosphatidylcholine (1-16:0, 2-16:1)  (mitochondrial membrane)
   Genes: TAZ1 [W0TJ01_KLUMD]

709. MLCL (1-16:0, 2-16:1, 4-18:1):PC (1-16:1, 2-16:1) acyltransferase, mitochondrial membrane, EC 2.3.1.23
   monolysocardiolipin (1-16:0, 2-16:1, 4-18:1) + phosphatidylcholine (1-16:1, 2-16:1) => cardiolipin (1-16:0, 2-16:1, 3-16:1, 4-18:1) + 1-acylglycerophosphocholine (16:1)  (mitochondrial membrane)
   Genes: TAZ1 [W0TJ01_KLUMD]

710. MLCL (1-16:0, 2-16:1, 4-18:1):PC (1-18:0, 2-16:1) acyltransferase, mitochondrial membrane (reversible), EC 2.3.1.23
   cardiolipin (1-16:0, 2-16:1, 3-16:1, 4-18:1) + 1-acylglycerophosphocholine (18:0) => monolysocardiolipin (1-16:0, 2-16:1, 4-18:1) + phosphatidylcholine (1-18:0, 2-16:1)  (mitochondrial membrane)
   Genes: TAZ1 [W0TJ01_KLUMD]

711. MLCL (1-16:0, 2-16:1, 4-18:1):PC (1-18:0, 2-16:1) acyltransferase, mitochondrial membrane, EC 2.3.1.23
   monolysocardiolipin (1-16:0, 2-16:1, 4-18:1) + phosphatidylcholine (1-18:0, 2-16:1) => cardiolipin (1-16:0, 2-16:1, 3-16:1, 4-18:1) + 1-acylglycerophosphocholine (18:0)  (mitochondrial membrane)
   Genes: TAZ1 [W0TJ01_KLUMD]

712. MLCL (1-16:0, 2-16:1, 4-18:1):PC (1-18:1, 2-16:1) acyltransferase, mitochondrial membrane (reversible), EC 2.3.1.23
   cardiolipin (1-16:0, 2-16:1, 3-16:1, 4-18:1) + 1-acylglycerophosphocholine (18:1) => monolysocardiolipin (1-16:0, 2-16:1, 4-18:1) + phosphatidylcholine (1-18:1, 2-16:1)  (mitochondrial membrane)
   Genes: TAZ1 [W0TJ01_KLUMD]

713. MLCL (1-16:0, 2-16:1, 4-18:1):PC (1-18:1, 2-16:1) acyltransferase, mitochondrial membrane, EC 2.3.1.23
   monolysocardiolipin (1-16:0, 2-16:1, 4-18:1) + phosphatidylcholine (1-18:1, 2-16:1) => cardiolipin (1-16:0, 2-16:1, 3-16:1, 4-18:1) + 1-acylglycerophosphocholine (18:1)  (mitochondrial membrane)
   Genes: TAZ1 [W0TJ01_KLUMD]

714. MLCL (1-16:0, 2-16:1, 4-18:1):PC (1-18:1, 2-18:1) acyltransferase, mitochondrial membrane (reversible), EC 2.3.1.23
   1-acylglycerophosphocholine (18:1) + cardiolipin (1-16:0, 2-16:1, 3-18:1, 4-18:1) => monolysocardiolipin (1-16:0, 2-16:1, 4-18:1) + phosphatidylcholine (1-18:1, 2-18:1)  (mitochondrial membrane)
   Genes: TAZ1 [W0TJ01_KLUMD]

715. MLCL (1-16:0, 2-16:1, 4-18:1):PC (1-16:0, 2-18:1) acyltransferase, mitochondrial membrane, EC 2.3.1.23
   monolysocardiolipin (1-16:0, 2-16:1, 4-18:1) + phosphatidylcholine (1-16:0, 2-18:1) => 1-acylglycerophosphocholine (16:0) + cardiolipin (1-16:0, 2-16:1, 3-18:1, 4-18:1)  (mitochondrial membrane)
   Genes: TAZ1 [W0TJ01_KLUMD]

716. MLCL (1-16:0, 2-16:1, 4-18:1):PC (1-16:0, 2-18:1) acyltransferase, mitochondrial membrane (reversible), EC 2.3.1.23
   1-acylglycerophosphocholine (16:0) + cardiolipin (1-16:0, 2-16:1, 3-18:1, 4-18:1) => monolysocardiolipin (1-16:0, 2-16:1, 4-18:1) + phosphatidylcholine (1-16:0, 2-18:1)  (mitochondrial membrane)
   Genes: TAZ1 [W0TJ01_KLUMD]

717. MLCL (1-16:0, 2-16:1, 4-18:1):PC (1-18:0, 2-18:1) acyltransferase, mitochondrial membrane, EC 2.3.1.23
   monolysocardiolipin (1-16:0, 2-16:1, 4-18:1) + phosphatidylcholine (1-18:0, 2-18:1) => 1-acylglycerophosphocholine (18:0) + cardiolipin (1-16:0, 2-16:1, 3-18:1, 4-18:1)  (mitochondrial membrane)
   Genes: TAZ1 [W0TJ01_KLUMD]

718. MLCL (2-18:1, 3-16:0, 4-18:1):PC (1-18:0, 2-18:1) acyltransferase, mitochondrial membrane (reversible), EC 2.3.1.23
   1-acylglycerophosphocholine (18:0) + cardiolipin (1-18:1, 2-18:1, 3-16:0, 4-18:1) => monolysocardiolipin (2-18:1, 3-16:0, 4-18:1) + phosphatidylcholine (1-18:0, 2-18:1)  (mitochondrial membrane)
   Genes: TAZ1 [W0TJ01_KLUMD]

719. MLCL (1-16:1, 2-16:1, 4-18:1):PC (1-18:0, 2-18:1) acyltransferase, mitochondrial membrane, EC 2.3.1.23
   monolysocardiolipin (1-16:1, 2-16:1, 4-18:1) + phosphatidylcholine (1-18:0, 2-18:1) => 1-acylglycerophosphocholine (18:0) + cardiolipin (1-16:1, 2-16:1, 3-18:1, 4-18:1)  (mitochondrial membrane)
   Genes: TAZ1 [W0TJ01_KLUMD]

720. MLCL (2-18:1, 3-16:1, 4-18:1):PC (1-18:0, 2-18:1) acyltransferase, mitochondrial membrane (reversible), EC 2.3.1.23
   1-acylglycerophosphocholine (18:0) + cardiolipin (1-18:1, 2-18:1, 3-16:1, 4-18:1) => monolysocardiolipin (2-18:1, 3-16:1, 4-18:1) + phosphatidylcholine (1-18:0, 2-18:1)  (mitochondrial membrane)
   Genes: TAZ1 [W0TJ01_KLUMD]

721. MLCL (1-18:0, 2-16:1, 4-16:1):PC (1-18:0, 2-18:1) acyltransferase, mitochondrial membrane, EC 2.3.1.23
   monolysocardiolipin (1-18:0, 2-16:1, 4-16:1) + phosphatidylcholine (1-18:0, 2-18:1) => cardiolipin (1-18:0, 2-16:1, 3-18:1, 4-16:1) + 1-acylglycerophosphocholine (18:0)  (mitochondrial membrane)
   Genes: TAZ1 [W0TJ01_KLUMD]

722. CL (1-18:0, 2-16:1, 3-18:1, 4-16:1) phospholipase (1-position), mitochondrial membrane, EC 3.5.1.-
   H2O + cardiolipin (1-18:0, 2-16:1, 3-18:1, 4-16:1) => H+ + monolysocardiolipin (2-16:1, 3-18:1, 4-16:1) + stearate  (mitochondrial membrane)
   Genes: CLD1 [W0TBC3_KLUMD]

723. MLCL (1-18:0, 2-16:1, 4-16:1):PC (1-16:0, 2-18:1) acyltransferase, mitochondrial membrane (reversible), EC 2.3.1.23
   cardiolipin (1-18:0, 2-16:1, 3-18:1, 4-16:1) + 1-acylglycerophosphocholine (16:0) => monolysocardiolipin (1-18:0, 2-16:1, 4-16:1) + phosphatidylcholine (1-16:0, 2-18:1)  (mitochondrial membrane)
   Genes: TAZ1 [W0TJ01_KLUMD]

724. MLCL (1-18:0, 2-16:1, 4-16:1):PC (1-16:0, 2-16:1) acyltransferase, mitochondrial membrane, EC 2.3.1.23
   monolysocardiolipin (1-18:0, 2-16:1, 4-16:1) + phosphatidylcholine (1-16:0, 2-16:1) => cardiolipin (1-18:0, 2-16:1, 3-16:1, 4-16:1) + 1-acylglycerophosphocholine (16:0)  (mitochondrial membrane)
   Genes: TAZ1 [W0TJ01_KLUMD]

725. CL (1-18:0, 2-16:1, 3-16:1, 4-16:1) phospholipase (1-position), mitochondrial membrane, EC 3.5.1.-
   H2O + cardiolipin (1-18:0, 2-16:1, 3-16:1, 4-16:1) => H+ + monolysocardiolipin (2-16:1, 3-16:1, 4-16:1) + stearate  (mitochondrial membrane)
   Genes: CLD1 [W0TBC3_KLUMD]

726. MLCL (1-18:0, 2-16:1, 4-16:1):PC (1-16:0, 2-16:1) acyltransferase, mitochondrial membrane (reversible), EC 2.3.1.23
   cardiolipin (1-18:0, 2-16:1, 3-16:1, 4-16:1) + 1-acylglycerophosphocholine (16:0) => monolysocardiolipin (1-18:0, 2-16:1, 4-16:1) + phosphatidylcholine (1-16:0, 2-16:1)  (mitochondrial membrane)
   Genes: TAZ1 [W0TJ01_KLUMD]

727. MLCL (1-18:0, 2-16:1, 4-16:1):PC (1-16:1, 2-16:1) acyltransferase, mitochondrial membrane, EC 2.3.1.23
   monolysocardiolipin (1-18:0, 2-16:1, 4-16:1) + phosphatidylcholine (1-16:1, 2-16:1) => cardiolipin (1-18:0, 2-16:1, 3-16:1, 4-16:1) + 1-acylglycerophosphocholine (16:1)  (mitochondrial membrane)
   Genes: TAZ1 [W0TJ01_KLUMD]

728. MLCL (1-18:0, 2-16:1, 4-16:1):PC (1-16:1, 2-16:1) acyltransferase, mitochondrial membrane (reversible), EC 2.3.1.23
   cardiolipin (1-18:0, 2-16:1, 3-16:1, 4-16:1) + 1-acylglycerophosphocholine (16:1) => monolysocardiolipin (1-18:0, 2-16:1, 4-16:1) + phosphatidylcholine (1-16:1, 2-16:1)  (mitochondrial membrane)
   Genes: TAZ1 [W0TJ01_KLUMD]

729. MLCL (1-18:0, 2-16:1, 4-16:1):PC (1-18:0, 2-16:1) acyltransferase, mitochondrial membrane, EC 2.3.1.23
   monolysocardiolipin (1-18:0, 2-16:1, 4-16:1) + phosphatidylcholine (1-18:0, 2-16:1) => cardiolipin (1-18:0, 2-16:1, 3-16:1, 4-16:1) + 1-acylglycerophosphocholine (18:0)  (mitochondrial membrane)
   Genes: TAZ1 [W0TJ01_KLUMD]

730. MLCL (1-18:0, 2-16:1, 4-16:1):PC (1-18:0, 2-16:1) acyltransferase, mitochondrial membrane (reversible), EC 2.3.1.23
   cardiolipin (1-18:0, 2-16:1, 3-16:1, 4-16:1) + 1-acylglycerophosphocholine (18:0) => monolysocardiolipin (1-18:0, 2-16:1, 4-16:1) + phosphatidylcholine (1-18:0, 2-16:1)  (mitochondrial membrane)
   Genes: TAZ1 [W0TJ01_KLUMD]

731. MLCL (1-18:0, 2-16:1, 4-16:1):PC (1-18:1, 2-16:1) acyltransferase, mitochondrial membrane, EC 2.3.1.23
   monolysocardiolipin (1-18:0, 2-16:1, 4-16:1) + phosphatidylcholine (1-18:1, 2-16:1) => cardiolipin (1-18:0, 2-16:1, 3-16:1, 4-16:1) + 1-acylglycerophosphocholine (18:1)  (mitochondrial membrane)
   Genes: TAZ1 [W0TJ01_KLUMD]

732. MLCL (1-18:0, 2-16:1, 4-16:1):PC (1-18:1, 2-16:1) acyltransferase, mitochondrial membrane (reversible), EC 2.3.1.23
   cardiolipin (1-18:0, 2-16:1, 3-16:1, 4-16:1) + 1-acylglycerophosphocholine (18:1) => monolysocardiolipin (1-18:0, 2-16:1, 4-16:1) + phosphatidylcholine (1-18:1, 2-16:1)  (mitochondrial membrane)
   Genes: TAZ1 [W0TJ01_KLUMD]

733. MLCL (1-18:0, 2-16:1, 4-16:1):PC (1-16:0, 2-18:1) acyltransferase, mitochondrial membrane, EC 2.3.1.23
   monolysocardiolipin (1-18:0, 2-16:1, 4-16:1) + phosphatidylcholine (1-16:0, 2-18:1) => cardiolipin (1-18:0, 2-16:1, 3-18:1, 4-16:1) + 1-acylglycerophosphocholine (16:0)  (mitochondrial membrane)
   Genes: TAZ1 [W0TJ01_KLUMD]

734. MLCL (1-18:0, 2-16:1, 4-16:1):PC (1-16:1, 2-18:1) acyltransferase, mitochondrial membrane (reversible), EC 2.3.1.23
   cardiolipin (1-18:0, 2-16:1, 3-18:1, 4-16:1) + 1-acylglycerophosphocholine (16:1) => monolysocardiolipin (1-18:0, 2-16:1, 4-16:1) + phosphatidylcholine (1-16:1, 2-18:1)  (mitochondrial membrane)
   Genes: TAZ1 [W0TJ01_KLUMD]

735. MLCL (1-18:0, 2-16:1, 4-16:1):PC (1-16:1, 2-18:1) acyltransferase, mitochondrial membrane, EC 2.3.1.23
   monolysocardiolipin (1-18:0, 2-16:1, 4-16:1) + phosphatidylcholine (1-16:1, 2-18:1) => cardiolipin (1-18:0, 2-16:1, 3-18:1, 4-16:1) + 1-acylglycerophosphocholine (16:1)  (mitochondrial membrane)
   Genes: TAZ1 [W0TJ01_KLUMD]

736. MLCL (1-18:0, 2-16:1, 4-16:1):PC (1-18:0, 2-18:1) acyltransferase, mitochondrial membrane (reversible), EC 2.3.1.23
   cardiolipin (1-18:0, 2-16:1, 3-18:1, 4-16:1) + 1-acylglycerophosphocholine (18:0) => monolysocardiolipin (1-18:0, 2-16:1, 4-16:1) + phosphatidylcholine (1-18:0, 2-18:1)  (mitochondrial membrane)
   Genes: TAZ1 [W0TJ01_KLUMD]

737. MLCL (1-18:0, 2-16:1, 4-16:1):PC (1-18:1, 2-18:1) acyltransferase, mitochondrial membrane, EC 2.3.1.23
   monolysocardiolipin (1-18:0, 2-16:1, 4-16:1) + phosphatidylcholine (1-18:1, 2-18:1) => cardiolipin (1-18:0, 2-16:1, 3-18:1, 4-16:1) + 1-acylglycerophosphocholine (18:1)  (mitochondrial membrane)
   Genes: TAZ1 [W0TJ01_KLUMD]

738. MLCL (1-18:0, 2-16:1, 4-16:1):PC (1-18:1, 2-18:1) acyltransferase, mitochondrial membrane (reversible), EC 2.3.1.23
   cardiolipin (1-18:0, 2-16:1, 3-18:1, 4-16:1) + 1-acylglycerophosphocholine (18:1) => monolysocardiolipin (1-18:0, 2-16:1, 4-16:1) + phosphatidylcholine (1-18:1, 2-18:1)  (mitochondrial membrane)
   Genes: TAZ1 [W0TJ01_KLUMD]

739. MLCL (1-16:1, 2-16:1, 4-18:1):PC (1-18:1, 2-18:1) acyltransferase, mitochondrial membrane, EC 2.3.1.23
   monolysocardiolipin (1-16:1, 2-16:1, 4-18:1) + phosphatidylcholine (1-18:1, 2-18:1) => 1-acylglycerophosphocholine (18:1) + cardiolipin (1-16:1, 2-16:1, 3-18:1, 4-18:1)  (mitochondrial membrane)
   Genes: TAZ1 [W0TJ01_KLUMD]

740. MLCL (1-16:1, 2-16:1, 4-18:1):PC (1-18:1, 2-18:1) acyltransferase, mitochondrial membrane (reversible), EC 2.3.1.23
   1-acylglycerophosphocholine (18:1) + cardiolipin (1-16:1, 2-16:1, 3-18:1, 4-18:1) => monolysocardiolipin (1-16:1, 2-16:1, 4-18:1) + phosphatidylcholine (1-18:1, 2-18:1)  (mitochondrial membrane)
   Genes: TAZ1 [W0TJ01_KLUMD]

741. MLCL (1-16:1, 2-16:1, 4-18:1):PC (1-16:1, 2-18:1) acyltransferase, mitochondrial membrane, EC 2.3.1.23
   monolysocardiolipin (1-16:1, 2-16:1, 4-18:1) + phosphatidylcholine (1-16:1, 2-18:1) => 1-acylglycerophosphocholine (16:1) + cardiolipin (1-16:1, 2-16:1, 3-18:1, 4-18:1)  (mitochondrial membrane)
   Genes: TAZ1 [W0TJ01_KLUMD]

742. MLCL (1-16:0, 2-16:1, 4-18:1):PC (1-16:1, 2-18:1) acyltransferase, mitochondrial membrane (reversible), EC 2.3.1.23
   1-acylglycerophosphocholine (16:1) + cardiolipin (1-16:0, 2-16:1, 3-18:1, 4-18:1) => monolysocardiolipin (1-16:0, 2-16:1, 4-18:1) + phosphatidylcholine (1-16:1, 2-18:1)  (mitochondrial membrane)
   Genes: TAZ1 [W0TJ01_KLUMD]

743. MLCL (1-18:0, 2-16:1, 4-18:1):PC (1-16:1, 2-18:1) acyltransferase, mitochondrial membrane, EC 2.3.1.23
   monolysocardiolipin (1-18:0, 2-16:1, 4-18:1) + phosphatidylcholine (1-16:1, 2-18:1) => 1-acylglycerophosphocholine (16:1) + cardiolipin (1-18:0, 2-16:1, 3-18:1, 4-18:1)  (mitochondrial membrane)
   Genes: TAZ1 [W0TJ01_KLUMD]

744. MLCL (1-16:1, 2-16:1, 4-18:1):PC (1-16:1, 2-18:1) acyltransferase, mitochondrial membrane (reversible), EC 2.3.1.23
   1-acylglycerophosphocholine (16:1) + cardiolipin (1-16:1, 2-16:1, 3-18:1, 4-18:1) => monolysocardiolipin (1-16:1, 2-16:1, 4-18:1) + phosphatidylcholine (1-16:1, 2-18:1)  (mitochondrial membrane)
   Genes: TAZ1 [W0TJ01_KLUMD]

745. MLCL (1-18:1, 2-16:1, 4-18:1):PC (1-16:1, 2-18:1) acyltransferase, mitochondrial membrane, EC 2.3.1.23
   monolysocardiolipin (1-18:1, 2-16:1, 4-18:1) + phosphatidylcholine (1-16:1, 2-18:1) => 1-acylglycerophosphocholine (16:1) + cardiolipin (1-18:1, 2-16:1, 3-18:1, 4-18:1)  (mitochondrial membrane)
   Genes: TAZ1 [W0TJ01_KLUMD]

746. MLCL (1-18:0, 2-16:1, 4-18:1):PC (1-16:1, 2-16:1) acyltransferase, mitochondrial membrane (reversible), EC 2.3.1.23
   cardiolipin (1-18:0, 2-16:1, 3-16:1, 4-18:1) + 1-acylglycerophosphocholine (16:1) => monolysocardiolipin (1-18:0, 2-16:1, 4-18:1) + phosphatidylcholine (1-16:1, 2-16:1)  (mitochondrial membrane)
   Genes: TAZ1 [W0TJ01_KLUMD]

747. MLCL (1-18:0, 2-16:1, 4-18:1):PC (1-16:0, 2-16:1) acyltransferase, mitochondrial membrane, EC 2.3.1.23
   monolysocardiolipin (1-18:0, 2-16:1, 4-18:1) + phosphatidylcholine (1-16:0, 2-16:1) => cardiolipin (1-18:0, 2-16:1, 3-16:1, 4-18:1) + 1-acylglycerophosphocholine (16:0)  (mitochondrial membrane)
   Genes: TAZ1 [W0TJ01_KLUMD]

748. CL (1-18:0, 2-16:1, 3-16:1, 4-18:1) phospholipase (1-position), mitochondrial membrane, EC 3.5.1.-
   H2O + cardiolipin (1-18:0, 2-16:1, 3-16:1, 4-18:1) => H+ + monolysocardiolipin (2-16:1, 3-16:1, 4-18:1) + stearate  (mitochondrial membrane)
   Genes: CLD1 [W0TBC3_KLUMD]

749. MLCL (1-18:0, 2-16:1, 4-18:1):PC (1-16:0, 2-16:1) acyltransferase, mitochondrial membrane (reversible), EC 2.3.1.23
   cardiolipin (1-18:0, 2-16:1, 3-16:1, 4-18:1) + 1-acylglycerophosphocholine (16:0) => monolysocardiolipin (1-18:0, 2-16:1, 4-18:1) + phosphatidylcholine (1-16:0, 2-16:1)  (mitochondrial membrane)
   Genes: TAZ1 [W0TJ01_KLUMD]

750. MLCL (1-18:0, 2-16:1, 4-18:1):PC (1-16:1, 2-16:1) acyltransferase, mitochondrial membrane, EC 2.3.1.23
   monolysocardiolipin (1-18:0, 2-16:1, 4-18:1) + phosphatidylcholine (1-16:1, 2-16:1) => cardiolipin (1-18:0, 2-16:1, 3-16:1, 4-18:1) + 1-acylglycerophosphocholine (16:1)  (mitochondrial membrane)
   Genes: TAZ1 [W0TJ01_KLUMD]

751. MLCL (1-18:0, 2-16:1, 4-18:1):PC (1-18:0, 2-16:1) acyltransferase, mitochondrial membrane (reversible), EC 2.3.1.23
   cardiolipin (1-18:0, 2-16:1, 3-16:1, 4-18:1) + 1-acylglycerophosphocholine (18:0) => monolysocardiolipin (1-18:0, 2-16:1, 4-18:1) + phosphatidylcholine (1-18:0, 2-16:1)  (mitochondrial membrane)
   Genes: TAZ1 [W0TJ01_KLUMD]

752. MLCL (1-18:0, 2-16:1, 4-18:1):PC (1-18:0, 2-16:1) acyltransferase, mitochondrial membrane, EC 2.3.1.23
   monolysocardiolipin (1-18:0, 2-16:1, 4-18:1) + phosphatidylcholine (1-18:0, 2-16:1) => cardiolipin (1-18:0, 2-16:1, 3-16:1, 4-18:1) + 1-acylglycerophosphocholine (18:0)  (mitochondrial membrane)
   Genes: TAZ1 [W0TJ01_KLUMD]

753. MLCL (1-18:0, 2-16:1, 4-18:1):PC (1-18:1, 2-16:1) acyltransferase, mitochondrial membrane (reversible), EC 2.3.1.23
   cardiolipin (1-18:0, 2-16:1, 3-16:1, 4-18:1) + 1-acylglycerophosphocholine (18:1) => monolysocardiolipin (1-18:0, 2-16:1, 4-18:1) + phosphatidylcholine (1-18:1, 2-16:1)  (mitochondrial membrane)
   Genes: TAZ1 [W0TJ01_KLUMD]

754. MLCL (1-18:0, 2-16:1, 4-18:1):PC (1-18:1, 2-16:1) acyltransferase, mitochondrial membrane, EC 2.3.1.23
   monolysocardiolipin (1-18:0, 2-16:1, 4-18:1) + phosphatidylcholine (1-18:1, 2-16:1) => cardiolipin (1-18:0, 2-16:1, 3-16:1, 4-18:1) + 1-acylglycerophosphocholine (18:1)  (mitochondrial membrane)
   Genes: TAZ1 [W0TJ01_KLUMD]

755. MLCL (1-18:0, 2-16:1, 4-18:1):PC (1-18:1, 2-18:1) acyltransferase, mitochondrial membrane (reversible), EC 2.3.1.23
   1-acylglycerophosphocholine (18:1) + cardiolipin (1-18:0, 2-16:1, 3-18:1, 4-18:1) => monolysocardiolipin (1-18:0, 2-16:1, 4-18:1) + phosphatidylcholine (1-18:1, 2-18:1)  (mitochondrial membrane)
   Genes: TAZ1 [W0TJ01_KLUMD]

756. MLCL (1-18:0, 2-16:1, 4-18:1):PC (1-16:0, 2-18:1) acyltransferase, mitochondrial membrane, EC 2.3.1.23
   monolysocardiolipin (1-18:0, 2-16:1, 4-18:1) + phosphatidylcholine (1-16:0, 2-18:1) => 1-acylglycerophosphocholine (16:0) + cardiolipin (1-18:0, 2-16:1, 3-18:1, 4-18:1)  (mitochondrial membrane)
   Genes: TAZ1 [W0TJ01_KLUMD]

757. MLCL (1-16:1, 2-16:1, 4-18:1):PC (1-16:0, 2-18:1) acyltransferase, mitochondrial membrane (reversible), EC 2.3.1.23
   1-acylglycerophosphocholine (16:0) + cardiolipin (1-16:1, 2-16:1, 3-18:1, 4-18:1) => monolysocardiolipin (1-16:1, 2-16:1, 4-18:1) + phosphatidylcholine (1-16:0, 2-18:1)  (mitochondrial membrane)
   Genes: TAZ1 [W0TJ01_KLUMD]

758. MLCL (1-16:0, 2-18:1, 4-16:1):PC (1-16:0, 2-18:1) acyltransferase, mitochondrial membrane, EC 2.3.1.23
   monolysocardiolipin (1-16:0, 2-18:1, 4-16:1) + phosphatidylcholine (1-16:0, 2-18:1) => cardiolipin (1-16:0, 2-18:1, 3-18:1, 4-16:1) + 1-acylglycerophosphocholine (16:0)  (mitochondrial membrane)
   Genes: TAZ1 [W0TJ01_KLUMD]

759. CL (1-16:0, 2-18:1, 3-18:1, 4-16:1) phospholipase (1-position), mitochondrial membrane, EC 3.5.1.-
   H2O + cardiolipin (1-16:0, 2-18:1, 3-18:1, 4-16:1) => H+ + palmitate + monolysocardiolipin (2-18:1, 3-18:1, 4-16:1)  (mitochondrial membrane)
   Genes: CLD1 [W0TBC3_KLUMD]

760. MLCL (1-16:0, 2-18:1, 4-16:1):PC (1-16:0, 2-18:1) acyltransferase, mitochondrial membrane (reversible), EC 2.3.1.23
   cardiolipin (1-16:0, 2-18:1, 3-18:1, 4-16:1) + 1-acylglycerophosphocholine (16:0) => monolysocardiolipin (1-16:0, 2-18:1, 4-16:1) + phosphatidylcholine (1-16:0, 2-18:1)  (mitochondrial membrane)
   Genes: TAZ1 [W0TJ01_KLUMD]

761. MLCL (1-16:0, 2-18:1, 4-16:1):PC (1-16:0, 2-16:1) acyltransferase, mitochondrial membrane, EC 2.3.1.23
   monolysocardiolipin (1-16:0, 2-18:1, 4-16:1) + phosphatidylcholine (1-16:0, 2-16:1) => cardiolipin (1-16:0, 2-18:1, 3-16:1, 4-16:1) + 1-acylglycerophosphocholine (16:0)  (mitochondrial membrane)
   Genes: TAZ1 [W0TJ01_KLUMD]

762. CL (1-16:0, 2-18:1, 3-16:1, 4-16:1) phospholipase (1-position), mitochondrial membrane, EC 3.5.1.-
   H2O + cardiolipin (1-16:0, 2-18:1, 3-16:1, 4-16:1) => H+ + palmitate + monolysocardiolipin (2-18:1, 3-16:1, 4-16:1)  (mitochondrial membrane)
   Genes: CLD1 [W0TBC3_KLUMD]

763. MLCL (1-16:0, 2-18:1, 4-16:1):PC (1-16:0, 2-16:1) acyltransferase, mitochondrial membrane (reversible), EC 2.3.1.23
   cardiolipin (1-16:0, 2-18:1, 3-16:1, 4-16:1) + 1-acylglycerophosphocholine (16:0) => monolysocardiolipin (1-16:0, 2-18:1, 4-16:1) + phosphatidylcholine (1-16:0, 2-16:1)  (mitochondrial membrane)
   Genes: TAZ1 [W0TJ01_KLUMD]

764. MLCL (1-16:0, 2-18:1, 4-16:1):PC (1-16:1, 2-16:1) acyltransferase, mitochondrial membrane, EC 2.3.1.23
   monolysocardiolipin (1-16:0, 2-18:1, 4-16:1) + phosphatidylcholine (1-16:1, 2-16:1) => cardiolipin (1-16:0, 2-18:1, 3-16:1, 4-16:1) + 1-acylglycerophosphocholine (16:1)  (mitochondrial membrane)
   Genes: TAZ1 [W0TJ01_KLUMD]

765. MLCL (1-16:0, 2-18:1, 4-16:1):PC (1-16:1, 2-16:1) acyltransferase, mitochondrial membrane (reversible), EC 2.3.1.23
   cardiolipin (1-16:0, 2-18:1, 3-16:1, 4-16:1) + 1-acylglycerophosphocholine (16:1) => monolysocardiolipin (1-16:0, 2-18:1, 4-16:1) + phosphatidylcholine (1-16:1, 2-16:1)  (mitochondrial membrane)
   Genes: TAZ1 [W0TJ01_KLUMD]

766. MLCL (1-16:0, 2-18:1, 4-16:1):PC (1-18:0, 2-16:1) acyltransferase, mitochondrial membrane, EC 2.3.1.23
   monolysocardiolipin (1-16:0, 2-18:1, 4-16:1) + phosphatidylcholine (1-18:0, 2-16:1) => cardiolipin (1-16:0, 2-18:1, 3-16:1, 4-16:1) + 1-acylglycerophosphocholine (18:0)  (mitochondrial membrane)
   Genes: TAZ1 [W0TJ01_KLUMD]

767. MLCL (1-16:0, 2-18:1, 4-16:1):PC (1-18:0, 2-16:1) acyltransferase, mitochondrial membrane (reversible), EC 2.3.1.23
   cardiolipin (1-16:0, 2-18:1, 3-16:1, 4-16:1) + 1-acylglycerophosphocholine (18:0) => monolysocardiolipin (1-16:0, 2-18:1, 4-16:1) + phosphatidylcholine (1-18:0, 2-16:1)  (mitochondrial membrane)
   Genes: TAZ1 [W0TJ01_KLUMD]

768. MLCL (1-16:0, 2-18:1, 4-16:1):PC (1-18:1, 2-16:1) acyltransferase, mitochondrial membrane, EC 2.3.1.23
   monolysocardiolipin (1-16:0, 2-18:1, 4-16:1) + phosphatidylcholine (1-18:1, 2-16:1) => cardiolipin (1-16:0, 2-18:1, 3-16:1, 4-16:1) + 1-acylglycerophosphocholine (18:1)  (mitochondrial membrane)
   Genes: TAZ1 [W0TJ01_KLUMD]

769. MLCL (1-16:0, 2-18:1, 4-16:1):PC (1-18:1, 2-16:1) acyltransferase, mitochondrial membrane (reversible), EC 2.3.1.23
   cardiolipin (1-16:0, 2-18:1, 3-16:1, 4-16:1) + 1-acylglycerophosphocholine (18:1) => monolysocardiolipin (1-16:0, 2-18:1, 4-16:1) + phosphatidylcholine (1-18:1, 2-16:1)  (mitochondrial membrane)
   Genes: TAZ1 [W0TJ01_KLUMD]

770. MLCL (1-16:0, 2-18:1, 4-16:1):PC (1-16:1, 2-18:1) acyltransferase, mitochondrial membrane, EC 2.3.1.23
   monolysocardiolipin (1-16:0, 2-18:1, 4-16:1) + phosphatidylcholine (1-16:1, 2-18:1) => cardiolipin (1-16:0, 2-18:1, 3-18:1, 4-16:1) + 1-acylglycerophosphocholine (16:1)  (mitochondrial membrane)
   Genes: TAZ1 [W0TJ01_KLUMD]

771. MLCL (1-16:0, 2-18:1, 4-16:1):PC (1-16:1, 2-18:1) acyltransferase, mitochondrial membrane (reversible), EC 2.3.1.23
   cardiolipin (1-16:0, 2-18:1, 3-18:1, 4-16:1) + 1-acylglycerophosphocholine (16:1) => monolysocardiolipin (1-16:0, 2-18:1, 4-16:1) + phosphatidylcholine (1-16:1, 2-18:1)  (mitochondrial membrane)
   Genes: TAZ1 [W0TJ01_KLUMD]

772. MLCL (1-16:0, 2-18:1, 4-16:1):PC (1-18:0, 2-18:1) acyltransferase, mitochondrial membrane, EC 2.3.1.23
   monolysocardiolipin (1-16:0, 2-18:1, 4-16:1) + phosphatidylcholine (1-18:0, 2-18:1) => cardiolipin (1-16:0, 2-18:1, 3-18:1, 4-16:1) + 1-acylglycerophosphocholine (18:0)  (mitochondrial membrane)
   Genes: TAZ1 [W0TJ01_KLUMD]

773. MLCL (1-16:0, 2-18:1, 4-16:1):PC (1-18:0, 2-18:1) acyltransferase, mitochondrial membrane (reversible), EC 2.3.1.23
   cardiolipin (1-16:0, 2-18:1, 3-18:1, 4-16:1) + 1-acylglycerophosphocholine (18:0) => monolysocardiolipin (1-16:0, 2-18:1, 4-16:1) + phosphatidylcholine (1-18:0, 2-18:1)  (mitochondrial membrane)
   Genes: TAZ1 [W0TJ01_KLUMD]

774. MLCL (1-16:0, 2-18:1, 4-16:1):PC (1-18:1, 2-18:1) acyltransferase, mitochondrial membrane, EC 2.3.1.23
   monolysocardiolipin (1-16:0, 2-18:1, 4-16:1) + phosphatidylcholine (1-18:1, 2-18:1) => cardiolipin (1-16:0, 2-18:1, 3-18:1, 4-16:1) + 1-acylglycerophosphocholine (18:1)  (mitochondrial membrane)
   Genes: TAZ1 [W0TJ01_KLUMD]

775. MLCL (1-16:0, 2-18:1, 4-16:1):PC (1-18:1, 2-18:1) acyltransferase, mitochondrial membrane (reversible), EC 2.3.1.23
   cardiolipin (1-16:0, 2-18:1, 3-18:1, 4-16:1) + 1-acylglycerophosphocholine (18:1) => monolysocardiolipin (1-16:0, 2-18:1, 4-16:1) + phosphatidylcholine (1-18:1, 2-18:1)  (mitochondrial membrane)
   Genes: TAZ1 [W0TJ01_KLUMD]

776. MLCL (1-18:0, 2-16:1, 4-18:1):PC (1-18:1, 2-18:1) acyltransferase, mitochondrial membrane, EC 2.3.1.23
   monolysocardiolipin (1-18:0, 2-16:1, 4-18:1) + phosphatidylcholine (1-18:1, 2-18:1) => 1-acylglycerophosphocholine (18:1) + cardiolipin (1-18:0, 2-16:1, 3-18:1, 4-18:1)  (mitochondrial membrane)
   Genes: TAZ1 [W0TJ01_KLUMD]

777. MLCL (1-18:1, 2-16:1, 4-18:1):PC (1-18:1, 2-18:1) acyltransferase, mitochondrial membrane (reversible), EC 2.3.1.23
   1-acylglycerophosphocholine (18:1) + cardiolipin (1-18:1, 2-16:1, 3-18:1, 4-18:1) => monolysocardiolipin (1-18:1, 2-16:1, 4-18:1) + phosphatidylcholine (1-18:1, 2-18:1)  (mitochondrial membrane)
   Genes: TAZ1 [W0TJ01_KLUMD]

778. MLCL (1-18:1, 2-16:1, 4-18:1):PC (1-18:0, 2-18:1) acyltransferase, mitochondrial membrane, EC 2.3.1.23
   monolysocardiolipin (1-18:1, 2-16:1, 4-18:1) + phosphatidylcholine (1-18:0, 2-18:1) => 1-acylglycerophosphocholine (18:0) + cardiolipin (1-18:1, 2-16:1, 3-18:1, 4-18:1)  (mitochondrial membrane)
   Genes: TAZ1 [W0TJ01_KLUMD]

779. MLCL (1-16:0, 2-16:1, 4-18:1):PC (1-18:0, 2-18:1) acyltransferase, mitochondrial membrane (reversible), EC 2.3.1.23
   1-acylglycerophosphocholine (18:0) + cardiolipin (1-16:0, 2-16:1, 3-18:1, 4-18:1) => monolysocardiolipin (1-16:0, 2-16:1, 4-18:1) + phosphatidylcholine (1-18:0, 2-18:1)  (mitochondrial membrane)
   Genes: TAZ1 [W0TJ01_KLUMD]

780. MLCL (1-18:0, 2-16:1, 4-18:1):PC (1-18:0, 2-18:1) acyltransferase, mitochondrial membrane, EC 2.3.1.23
   monolysocardiolipin (1-18:0, 2-16:1, 4-18:1) + phosphatidylcholine (1-18:0, 2-18:1) => 1-acylglycerophosphocholine (18:0) + cardiolipin (1-18:0, 2-16:1, 3-18:1, 4-18:1)  (mitochondrial membrane)
   Genes: TAZ1 [W0TJ01_KLUMD]

781. MLCL (1-16:1, 2-16:1, 4-18:1):PC (1-18:0, 2-18:1) acyltransferase, mitochondrial membrane (reversible), EC 2.3.1.23
   1-acylglycerophosphocholine (18:0) + cardiolipin (1-16:1, 2-16:1, 3-18:1, 4-18:1) => monolysocardiolipin (1-16:1, 2-16:1, 4-18:1) + phosphatidylcholine (1-18:0, 2-18:1)  (mitochondrial membrane)
   Genes: TAZ1 [W0TJ01_KLUMD]

782. MLCL (1-16:0, 2-18:1, 4-18:1):PC (1-18:0, 2-18:1) acyltransferase, mitochondrial membrane, EC 2.3.1.23
   monolysocardiolipin (1-16:0, 2-18:1, 4-18:1) + phosphatidylcholine (1-18:0, 2-18:1) => 1-acylglycerophosphocholine (18:0) + cardiolipin (1-16:0, 2-18:1, 3-18:1, 4-18:1)  (mitochondrial membrane)
   Genes: TAZ1 [W0TJ01_KLUMD]

783. MLCL (1-18:0, 2-16:1, 4-18:1):PC (1-18:0, 2-18:1) acyltransferase, mitochondrial membrane (reversible), EC 2.3.1.23
   1-acylglycerophosphocholine (18:0) + cardiolipin (1-18:0, 2-16:1, 3-18:1, 4-18:1) => monolysocardiolipin (1-18:0, 2-16:1, 4-18:1) + phosphatidylcholine (1-18:0, 2-18:1)  (mitochondrial membrane)
   Genes: TAZ1 [W0TJ01_KLUMD]

784. MLCL (1-16:1, 2-18:1, 4-18:1):PC (1-18:0, 2-18:1) acyltransferase, mitochondrial membrane, EC 2.3.1.23
   monolysocardiolipin (1-16:1, 2-18:1, 4-18:1) + phosphatidylcholine (1-18:0, 2-18:1) => 1-acylglycerophosphocholine (18:0) + cardiolipin (1-16:1, 2-18:1, 3-18:1, 4-18:1)  (mitochondrial membrane)
   Genes: TAZ1 [W0TJ01_KLUMD]

785. MLCL (1-18:1, 2-16:1, 4-18:1):PC (1-18:0, 2-18:1) acyltransferase, mitochondrial membrane (reversible), EC 2.3.1.23
   1-acylglycerophosphocholine (18:0) + cardiolipin (1-18:1, 2-16:1, 3-18:1, 4-18:1) => monolysocardiolipin (1-18:1, 2-16:1, 4-18:1) + phosphatidylcholine (1-18:0, 2-18:1)  (mitochondrial membrane)
   Genes: TAZ1 [W0TJ01_KLUMD]

786. MLCL (1-18:1, 2-16:1, 4-18:1):PC (1-18:1, 2-18:1) acyltransferase, mitochondrial membrane, EC 2.3.1.23
   monolysocardiolipin (1-18:1, 2-16:1, 4-18:1) + phosphatidylcholine (1-18:1, 2-18:1) => 1-acylglycerophosphocholine (18:1) + cardiolipin (1-18:1, 2-16:1, 3-18:1, 4-18:1)  (mitochondrial membrane)
   Genes: TAZ1 [W0TJ01_KLUMD]

787. MLCL (1-16:0, 2-18:1, 4-18:1):PC (1-18:1, 2-16:1) acyltransferase, mitochondrial membrane (reversible), EC 2.3.1.23
   cardiolipin (1-16:0, 2-18:1, 3-16:1, 4-18:1) + 1-acylglycerophosphocholine (18:1) => monolysocardiolipin (1-16:0, 2-18:1, 4-18:1) + phosphatidylcholine (1-18:1, 2-16:1)  (mitochondrial membrane)
   Genes: TAZ1 [W0TJ01_KLUMD]

Subsystem: Glycerophospholipid metabolism